A KEGG organism pathway
Organism: Glutamicibacter ectropisis (Prokaryotes > Bacteria > Actinomycetota > Glutamicibacter)
The steps and any description are KEGG's general ones. This genome's genes are matched to them by orthology.
Only part of this genome's gene assignments is listed here.

Reaction sequence 1 (genes listed for only part of it)
(1) Phosphoenolpyruvate + D-Erythrose 4-phosphate => 2-Dehydro-3-deoxy-D-arabino-heptonate 7-phosphate. Reaction R01826.
(2) 2-Dehydro-3-deoxy-D-arabino-heptonate 7-phosphate => 3-Dehydroquinate. 2-Dehydro-3-deoxy-D-arabino-heptonate 7-phosphate <=> 3-Dehydroquinate + Orthophosphate (R03083, EC 4.2.3.4). Catalysed by 3-dehydroquinate synthase: aroB (QMQ05_08450).
(3) 3-Dehydroquinate <=> 3-Dehydroshikimate. 3-Dehydroquinate <=> 3-Dehydroshikimate + H2O (R03084, EC 4.2.1.10). Catalysed by 3-dehydroquinate dehydratase II: aroQ (QMQ05_12350).
(4) 3-Dehydroshikimate <=> Shikimate. Reaction R02413.
(5) Shikimate => Shikimate 3-phosphate. ATP + Shikimate <=> ADP + Shikimate 3-phosphate (R02412, EC 2.7.1.71). Catalysed by shikimate kinase: QMQ05_08455.
(6) Shikimate 3-phosphate <=> 5-O-(1-Carboxyvinyl)-3-phosphoshikimate. Phosphoenolpyruvate + Shikimate 3-phosphate <=> Orthophosphate + 5-O-(1-Carboxyvinyl)-3-phosphoshikimate (R03460, EC 2.5.1.19). Catalysed by 3-phosphoshikimate 1-carboxyvinyltransferase: aroA (QMQ05_05935).
(7) 5-O-(1-Carboxyvinyl)-3-phosphoshikimate => Chorismate. 5-O-(1-Carboxyvinyl)-3-phosphoshikimate <=> Chorismate + Orthophosphate (R01714, EC 4.2.3.5). Catalysed by chorismate synthase: aroC (QMQ05_08460).

Further reactions
- 1-(2-Carboxyphenylamino)-1-deoxy-D-ribulose 5-phosphate <=> Indoleglycerol phosphate. 1-(2-Carboxyphenylamino)-1-deoxy-D-ribulose 5-phosphate <=> Indoleglycerol phosphate + CO2 + H2O (R03508, EC 4.1.1.48). Catalysed by indole-3-glycerol phosphate synthase: trpC (QMQ05_09605).
- Indoleglycerol phosphate <=> L-Tryptophan. L-Serine + Indoleglycerol phosphate <=> L-Tryptophan + D-Glyceraldehyde 3-phosphate + H2O (R02722, EC 4.2.1.20). Catalysed by tryptophan synthase alpha chain: trpA (QMQ05_09595).
- Indoleglycerol phosphate <=> Indole. Indoleglycerol phosphate <=> Indole + D-Glyceraldehyde 3-phosphate (R02340, EC 4.2.1.20). Catalysed by tryptophan synthase alpha chain: trpA.
- Indole => L-Tryptophan. L-Serine + Indole <=> L-Tryptophan + H2O (R00674, EC 4.2.1.20). Catalysed by tryptophan synthase alpha chain: trpA.

This pathway is Phenylalanine, tyrosine and tryptophan biosynthesis - Glutamicibacter ectropisis.
KEGG pathway gey00400
Class: Metabolism > Amino acid metabolism

Modules complete in this genome
- Shikimate pathway, phosphoenolpyruvate + erythrose-4P => chorismate (M00022)
